Organism: Spirodela intermedia. Proteins placed by automatic annotation (unreviewed entries).

Member: 24-methylenesterol C-methyltransferase (EC 2.1.1.143). Genes: SI8410_02002761 (A0A7I8K300)
  24-methylidenelophenol + S-adenosyl-L-methionine = (Z)-24-ethylidenelophenol + S-adenosyl-L-homocysteine + H(+) [RHEA:21044]
Other members. Genes: SI8410_04006116 (A0A7I8KEQ4)

Pathway: sterol biosynthesis (steroid biosynthesis) in Spirodela intermedia.
